# Protein translocation > chloroplast > thylakoid membrane Sec1 translocation system

Organism: Asparagus officinalis
Source: MapMan bin assignment (PLAZA 5.0)

Protein translocation > chloroplast > thylakoid membrane Sec1 translocation system > component SecA1 (1):
evm.TU.AsparagusV1_02.2259.V1.1

Protein translocation > chloroplast > thylakoid membrane Sec1 translocation system > component SecY1 (1):
evm.TU.AsparagusV1_05.3447.V1.1

Identifier: 23.1.5
Parent bin: Protein translocation > chloroplast
Child terms with annotated genes: Protein translocation > chloroplast > thylakoid membrane Sec1 translocation system > component SecA1 (1); Protein translocation > chloroplast > thylakoid membrane Sec1 translocation system > component SecY1 (1)
